Central Metabolism in Sphingobacterium paucimobilis HER1398
Subsystem of EMBL GEMs Sphingobacterium paucimobilis HER1398, a genome-scale metabolic model of Sphingobacterium paucimobilis HER1398. It holds 4 reactions and 6 genes.
The model file names no subsystems; reactions are grouped by the subsystem or pathway that their identifiers have in BiGG, VMH, KEGG or MetaCyc, so a group may be only a fragment of its pathway.

1. Fumarate reductase / succinate dehydrogenase (irreversible) (periplasmic, membrane potential dissipating)
   Menaquinone 8 [cytosol] + Succinate [cytosol] + 2 H+ [periplasm] -> Fumarate [cytosol] + 2 H+ [cytosol] + Menaquinol 8 [cytosol]
   Genes: WP_021069103.1 and WP_031301391.1 and WP_037458007.1

2. Glycerol-3-phosphate dehydrogenase (FAD), EC 1.1.99.5
   FAD + Glycerol 3-phosphate -> Dihydroxyacetone phosphate + FADH2  (cytosol)
   Genes: WP_021069982.1

3. Gamma-hydroxybutyrate dehydrogenase (NADPH), EC 1.1.1.-, 1.1.1.
   H+ + NADPH + Succinic semialdehyde <-> Gamma-hydroxybutyrate + NADP+  (cytosol)
   Genes: WP_022829377.1

4. Inositol 2-dehydrogenase, EC 1.1.1.18
   Myo-Inositol + NAD+ -> H+ + NADH + 2-Inosose  (cytosol)
   Genes: WP_021070627.1